RNA processing > RNA modification > methylthiolation > tRNA methylthiotransferase
Physcomitrium patens, MapMan bin assignment (PLAZA 5.0)

Identifier: 16.5.6.1
Parent bin: RNA processing > RNA modification > methylthiolation

Genes assigned to this bin (1):
- LOC112284034 (uncharacterized LOC112284034)
